Menaquinone biosynthesis in Georgenia soli

Class: Quinol/quinone metabolism. Proteins placed by automatic annotation (unreviewed entries).

Sub-pathway: menaquinol from 1,4-dihydroxy-2-naphthoate
Step 1 of 2: 1,4-dihydroxy-2-naphthoate polyprenyltransferase (EC 2.5.1.74). Genes: menA (ATJ97_2877, A0A2A9EQ16)
  an all-trans-polyprenyl diphosphate + 1,4-dihydroxy-2-naphthoate + H(+) = a 2-demethylmenaquinol + CO2 + diphosphate [RHEA:26478]
Step 2 of 2: demethylmenaquinone methyltransferase (EC 2.1.1.163). Genes: menG (ATJ97_2886, A0A2A9EPA8)
  a 2-demethylmenaquinol + S-adenosyl-L-methionine = a menaquinol + S-adenosyl-L-homocysteine + H(+) [RHEA:42640]

Not placed at a step:
Member: o-succinylbenzoate synthase (EC 4.2.1.113). Genes: menC (ATJ97_2882, A0A2A9EMQ1)
  (1R,6R)-6-hydroxy-2-succinyl-cyclohexa-2,4-diene-1-carboxylate = 2-succinylbenzoate + H2O [RHEA:10196]
Member: 2-succinyl-5-enolpyruvyl-6-hydroxy-3-cyclohexene-1-carboxylic-acid synthase (EC 2.2.1.9). Genes: menD (ATJ97_2883, A0A2A9EN79)
  isochorismate + 2-oxoglutarate + H(+) = 5-enolpyruvoyl-6-hydroxy-2-succinyl-cyclohex-3-ene-1-carboxylate + CO2 [RHEA:25593]
Member: 1,4-dihydroxy-2-naphthoyl-CoA synthase (EC 4.1.3.36). Genes: menB (ATJ97_2880, A0A2A9EQ32)
  2-succinylbenzoyl-CoA + H(+) = 1,4-dihydroxy-2-naphthoyl-CoA + H2O [RHEA:26562]
